# Pantothenate and CoA biosynthesis - Denitratisoma sp. DHT3
KEGG pathway deni00770
Organism: Denitratisoma sp. DHT3 (Prokaryotes > Bacteria > Betaproteobacteria > Denitratisoma)
Genes are placed on KEGG's reference pathway by orthology. The organism may not use every step.
Only part of this genome's gene assignments is listed here.
Class: Metabolism > Metabolism of cofactors and vitamins

Reactions
* 3-Methyl-2-oxobutanoic acid => 2-Dehydropantoate. 5,10-Methylenetetrahydrofolate + 3-Methyl-2-oxobutanoic acid + H2O <=> Tetrahydrofolate + 2-Dehydropantoate (R01226, EC 2.1.2.11). Catalysed by 3-methyl-2-oxobutanoate hydroxymethyltransferase: panB (B9N43_07415).
* Pantetheine 4'-phosphate <=> Dephospho-CoA. ATP + Pantetheine 4'-phosphate <=> Diphosphate + Dephospho-CoA (R03035, EC 2.7.7.3). Catalysed by pantetheine-phosphate adenylyltransferase: B9N43_12680.
* CoA + Apo-[acyl-carrier protein] => Acyl-carrier protein + Adenosine 3',5'-bisphosphate. CoA + Apo-[acyl-carrier protein] <=> Adenosine 3',5'-bisphosphate + Acyl-carrier protein (R01625, EC 2.7.8.7). Catalysed by holo-[acyl-carrier protein] synthase: acpS (B9N43_03580).
* Pyruvate => (S)-2-Acetolactate. (S)-2-Acetolactate + CO2 <=> 2 Pyruvate (R00226, EC 2.2.1.6). Catalysed by acetolactate synthase I/II/III large subunit: ilvB (B9N43_01785).

Modules complete in this genome
* Valine/isoleucine biosynthesis, pyruvate => valine / 2-oxobutanoate => isoleucine (M00019)
* Pantothenate biosynthesis, valine/L-aspartate => pantothenate (M00119)
* Coenzyme A biosynthesis, pantothenate => CoA (M00120)
